Organism: Sphagnum fallax
Source: SfallaxCyc enzyme list, placed on PMN pathways by enzyme name (computationally predicted pathway/genome database)

Reaction steps:
1. a palmitoleoyl-[acp] + a malonyl-[acp] + H+ => an (11Z)-3-oxooctadec-11-enoyl-[acp] + CO2 + a soluble [acyl-carrier protein] (EC 2.3.1.179)
   enzyme: 3-oxo-cis-vaccenoyl-[acp] synthase, encoded by Sphfalx15G041500, Sphfalx10G063800
2. an (11Z)-3-oxooctadec-11-enoyl-[acp] + NADPH + H+ => a (3R,11Z)-3-hydroxyoctadec-11-enoyl-[acp] + NADP+ (EC 1.1.1.100)
   no enzyme is linked to this step in the database
3. a (3R,11Z)-3-hydroxyoctadec-11-enoyl-[acp] => a (2E,11Z)-octadeca-2,11-dienoyl-[acp] + H2O (EC 4.2.1.59)
   no enzyme is linked to this step in the database
4. a (2E,11Z)-octadeca-2,11-dienoyl-[acp] + NADH + H+ => a cis-vaccenoyl-[acp] + NAD+ (EC 1.3.1.9)
   no enzyme is linked to this step in the database
5. a cis-vaccenoyl-[acp] + H2O => cis-vaccenate + a soluble [acyl-carrier protein] + H+ (EC 3.1.2.14; location: periplasm (sensu Gram-negative Bacteria), cytosol)
   no enzyme is linked to this step in the database

Genes (2): Sphfalx15G041500, Sphfalx10G063800

The pathway described above is: cis-vaccenate biosynthesis

Identifier: PWY-5973
Synonyms: cis vaccenic acid acid biosynthesis
Pathway class: Unsaturated Fatty Acid Biosynthesis
Linked pathways: a palmitoleoyl-[acp] -> palmitoleate biosynthesis I (from (5Z)-dodec-5-enoate); a cis-vaccenoyl-[acp] -> CDP-diacylglycerol biosynthesis II
Evidence in the reference record: experimental

Summary (from the reference record of this pathway):
The only unsaturated fatty acids found in Escherichia coli, palmitoleate and cis-vaccenate, comprise about one-half the fatty acid content of the organism. The proportion of unsaturated fatty acids is known to increase in Escherichia coli with lower growth temperature, a phenomenon found in most organisms that provides a mechanism for adjusting the lipid phase transition of the membrane phospholipids to differing temperatures. β-ketoacyl-ACP synthase II is the only enzyme that can catalyze the conversion of palmitoleate to cis-vaccenate, and is believed to play a major role in the thermal regulation of fatty acid composition of the membrane phospholipids of Escherichia coli [PMID 6988423]. β-ketoacyl-ACP synthase II is one of three β-ketoacyl-ACP synthases (KAS) in Escherichia coli: β-ketoacyl-ACP synthase I, β-ketoacyl-ACP synthase II and β-ketoacyl-ACP synthase III, encoded by fabB, fabF and fabH, respectively. It has been shown that β-ketoacyl-ACP synthase II is more active at low temperatures (relative to the overall rate of fatty acid synthesis) than at high temperatures [PMID 7002930]. This relative increase results in the production of cis-vaccenate rather than palmitoleate. Furthermore, because the former (but not the later) can be incorporated into both positions of sn-glycerol 3-phosphate, the synthesis of diunsaturated phospholipids occurs and the thermotrophic phase transition of the membrane phospholipids is lowered [PMID 6988423]. Some plant species such as Asclepias syriaca and Dolichandra unguis-cati (Doxantha unguis-cati L.) produce relatively high levels of palmitoleate and cis-vaccenate in their seed oils. The plastidal synthesis of cis-vaccenate from palmitoleate via KASII is thought to be similar to that of the Escherichia coli pathway (in [PMID 20943853]). KAS II enzymes (EC 2.3.1.179) have been characterized in Brassica napus [PMID 11442062] and Spinacia oleracea [PMID 6756317], and a NADH-dependent enoyl-ACP reductase (EC 1.3.1.9) has been characterized in these and several other plant species [PMID 6756317, 1912503, 7075600, 7125663].
